# Lipoic acid metabolism - Thermoleophilum album
KEGG pathway talu00785
Organism: Thermoleophilum album (Prokaryotes > Bacteria > Actinomycetota > Thermoleophilum)
The steps and any description are KEGG's general ones. This genome's genes are matched to them by orthology.
Class: Metabolism > Metabolism of cofactors and vitamins

[Pyruvate oxidation, pyruvate => acetyl-CoA (module M00307, complete in this genome)]
(1) Pyruvate + Thiamin diphosphate => 2-(alpha-Hydroxyethyl)thiamine diphosphate. Pyruvate + Thiamin diphosphate <=> 2-(alpha-Hydroxyethyl)thiamine diphosphate + CO2 (R00014, EC 1.2.4.1). Catalysed by pyruvate dehydrogenase E1 component subunit alpha: pdhA (JDY09_00405); pyruvate dehydrogenase E1 component subunit beta: JDY09_00400.
(2) 2-(alpha-Hydroxyethyl)thiamine diphosphate + Enzyme N6-(lipoyl)lysine <=> [Dihydrolipoyllysine-residue acetyltransferase] S-acetyldihydrolipoyllysine + Thiamin diphosphate (R03270, EC 1.2.4.1). Catalysed by pyruvate dehydrogenase E1 component subunit alpha: pdhA; pyruvate dehydrogenase E1 component subunit beta: JDY09_00400.
(3) [Dihydrolipoyllysine-residue acetyltransferase] S-acetyldihydrolipoyllysine => Acetyl-CoA + Enzyme N6-(dihydrolipoyl)lysine. Acetyl-CoA + Enzyme N6-(dihydrolipoyl)lysine <=> CoA + [Dihydrolipoyllysine-residue acetyltransferase] S-acetyldihydrolipoyllysine (R02569, EC 2.3.1.12). Catalysed by pyruvate dehydrogenase E2 component (dihydrolipoyllysine-residue acetyltransferase): JDY09_00395.
  Alternative to steps 1-3: Pyruvate => Acetyl-CoA. Pyruvate + CoA + NAD+ <=> Acetyl-CoA + CO2 + NADH + H+ (R00209, EC 1.2.1.104). Catalysed by pyruvate dehydrogenase E1 component subunit alpha: pdhA; pyruvate dehydrogenase E1 component subunit beta: JDY09_00400; dihydrolipoyl dehydrogenase: lpdA (JDY09_00415); pyruvate dehydrogenase E2 component (dihydrolipoyllysine-residue acetyltransferase): JDY09_00395.
(4) Enzyme N6-(dihydrolipoyl)lysine <=> Enzyme N6-(lipoyl)lysine. Enzyme N6-(dihydrolipoyl)lysine + NAD+ <=> Enzyme N6-(lipoyl)lysine + NADH + H+ (R07618, EC 1.8.1.4). Catalysed by dihydrolipoyl dehydrogenase: lpdA.

[Lipoic acid biosynthesis, plants and bacteria, octanoyl-ACP => dihydrolipoyl-E2/H (module M00881, complete in this genome)]
(1) Octanoyl-[acp] => [Lipoyl-carrier protein E2]-N6-octanoyl-L-lysine. Octanoyl-[acp] + Lipoyl-carrier protein E2 <=> [Lipoyl-carrier protein E2]-N6-octanoyl-L-lysine + Acyl-carrier protein (R12427, EC 2.3.1.181). Catalysed by lipoyl(octanoyl) transferase: lipB (JDY09_00370).
(2) [Lipoyl-carrier protein E2]-N6-octanoyl-L-lysine => Enzyme N6-(dihydrolipoyl)lysine. [Lipoyl-carrier protein E2]-N6-octanoyl-L-lysine + [Fe-S] cluster scaffold protein carrying a [4Fe-4S]2+ cluster + 2 S-Adenosyl-L-methionine + 2 Reduced [2Fe-2S] ferredoxin + 8 H+ <=> Enzyme N6-(dihydrolipoyl)lysine + [Fe-S] cluster scaffold protein + 2 Hydrogen sulfide + 4 Fe2+ + 2 L-Methionine + 2 5'-Deoxyadenosine + 2 Oxidized [2Fe-2S] ferredoxin (R12423, EC 2.8.1.8). Catalysed by lipoyl synthase: lipA (JDY09_00365).
(3) From the substrate of step 1: Octanoyl-[acp] => [Glycine cleavage system H]-N6-octanoyl-L-lysine. Octanoyl-[acp] + Glycine cleavage system H <=> [Glycine cleavage system H]-N6-octanoyl-L-lysine + Acyl-carrier protein (R12428, EC 2.3.1.181). Catalysed by lipoyl(octanoyl) transferase: lipB.
(4) [Glycine cleavage system H]-N6-octanoyl-L-lysine => Dihydrolipoylprotein. [Glycine cleavage system H]-N6-octanoyl-L-lysine + [Fe-S] cluster scaffold protein carrying a [4Fe-4S]2+ cluster + 2 S-Adenosyl-L-methionine + 2 Reduced [2Fe-2S] ferredoxin + 8 H+ <=> Dihydrolipoylprotein + [Fe-S] cluster scaffold protein + 2 Hydrogen sulfide + 4 Fe2+ + 2 L-Methionine + 2 5'-Deoxyadenosine + 2 Oxidized [2Fe-2S] ferredoxin (R12424, EC 2.8.1.8). Catalysed by lipoyl synthase: lipA.

[Glycine cleavage system (module M00621, complete in this genome)]
(1) Glycine + Lipoylprotein <=> [Protein]-S8-aminomethyldihydrolipoyllysine + CO2 (R03425, EC 1.4.4.2). Catalysed by glycine cleavage system P protein (glycine dehydrogenase) subunit 1: gcvPA (JDY09_03765); glycine cleavage system P protein (glycine dehydrogenase) subunit 2: gcvPB (JDY09_03770).
(2) [Protein]-S8-aminomethyldihydrolipoyllysine + Tetrahydrofolate <=> Dihydrolipoylprotein + 5,10-Methylenetetrahydrofolate + Ammonia (R04125, EC 2.1.2.10). Catalysed by glycine cleavage system T protein (aminomethyltransferase): JDY09_03755.
(3) Dihydrolipoylprotein <=> Lipoylprotein. Dihydrolipoylprotein + NAD+ <=> Lipoylprotein + NADH + H+ (R03815, EC 1.8.1.4). Catalysed by dihydrolipoyl dehydrogenase: lpdA.
(4) From the substrate of step 2: Glycine + Tetrahydrofolate => Ammonia + 5,10-Methylenetetrahydrofolate. Glycine + Tetrahydrofolate + NAD+ <=> 5,10-Methylenetetrahydrofolate + Ammonia + CO2 + NADH + H+ (R01221, EC 1.4.1.27). Catalysed by glycine cleavage system P protein (glycine dehydrogenase) subunit 1: gcvPA; glycine cleavage system P protein (glycine dehydrogenase) subunit 2: gcvPB; dihydrolipoyl dehydrogenase: lpdA; glycine cleavage system T protein (aminomethyltransferase): JDY09_03755; glycine cleavage system H protein: gcvH (JDY09_03760).

[Further reactions]
  2-Oxoglutarate + Thiamin diphosphate => 3-Carboxy-1-hydroxypropyl-ThPP. 2-Oxoglutarate + Thiamin diphosphate <=> 3-Carboxy-1-hydroxypropyl-ThPP + CO2 (R00621, EC 1.2.4.2). Catalysed by multifunctional 2-oxoglutarate metabolism enzyme: JDY09_00770.
  3-Carboxy-1-hydroxypropyl-ThPP + Enzyme N6-(lipoyl)lysine <=> [Dihydrolipoyllysine-residue succinyltransferase] S-succinyldihydrolipoyllysine + Thiamin diphosphate (R03316, EC 1.2.4.2). Catalysed by multifunctional 2-oxoglutarate metabolism enzyme: JDY09_00770.
  [Dihydrolipoyllysine-residue succinyltransferase] S-succinyldihydrolipoyllysine => Succinyl-CoA + Enzyme N6-(dihydrolipoyl)lysine. Succinyl-CoA + Enzyme N6-(dihydrolipoyl)lysine <=> CoA + [Dihydrolipoyllysine-residue succinyltransferase] S-succinyldihydrolipoyllysine (R02570, EC 2.3.1.61). Catalysed by multifunctional 2-oxoglutarate metabolism enzyme: JDY09_00770.

[Modules complete in this genome]
  Glycine cleavage system (M00621)
  Pyruvate oxidation, pyruvate => acetyl-CoA (M00307)
  Lipoic acid biosynthesis, plants and bacteria, octanoyl-ACP => dihydrolipoyl-E2/H (M00881)
